L-serine biosynthesis in Shigella dysenteriae Sd197

Class: Amino-acid biosynthesis. Proteins placed by automatic annotation (unreviewed entries).

Sub-pathway: L-serine from 3-phospho-D-glycerate
Step 1 of 3: phosphoglycerate dehydrogenase (EC 1.1.1.95); 2-oxoglutarate reductase (EC 1.1.1.399). Genes: serA (SDY_3169, Q32BX4)
  (2R)-3-phosphoglycerate + NAD(+) = 3-phosphooxypyruvate + NADH + H(+) [RHEA:12641]
  (R)-2-hydroxyglutarate + NAD(+) = 2-oxoglutarate + NADH + H(+) [RHEA:49612]
Step 3 of 3: phosphoserine phosphatase (EC 3.1.3.3). Genes: serB (SDY_4649, Q327K7)
  O-phospho-D-serine + H2O = D-serine + phosphate [RHEA:24873]
  O-phospho-L-serine + H2O = L-serine + phosphate [RHEA:21208]
